Myocd
Organism: Mus musculus (translated from human by orthology)
Evidence: text mining, prediction, high-throughput screens or automatic expansion of pathway diagrams; not curated as such by hand
Identifier: Q8VIM5
Protein name: Myocardin

Text-mined or predicted regulation:
- Mef2c induces transcription of Myocd [ExTRI; PMID 17021041, 23335105]
- Arnt (Aryl hydrocarbon receptor nuclear translocator) induces transcription of Myocd [ExTRI; PMID 17360478]
- Fos (Protein c-Fos) induces transcription of Myocd [ExTRI, PAZAR, DoRothEA confidence D; PMID 15169892]
- Gata4 (Transcription factor GATA-4) induces transcription of Myocd [ExTRI; PMID 15367672]
- Gata6 (Transcription factor GATA-6) induces transcription of Myocd [ExTRI; PMID 15550397]
- Hesx1 (Homeobox expressed in ES cells 1) induces transcription of Myocd [ExTRI; PMID 21385583]
- Hey2 (Hairy/enhancer-of-split related with YRPW motif protein 2) induces transcription of Myocd [ExTRI; PMID 16151017]
- Hnf4a (Hepatocyte nuclear factor 4-alpha) induces transcription of Myocd [ExTRI; PMID 15014501]
- Irf9 induces transcription of Myocd [ExTRI; PMID 24144649]
- Klf15 (Krueppel-like factor 15) induces transcription of Myocd [ExTRI; PMID 20566642]
- Msc (Musculin) induces transcription of Myocd [ExTRI; PMID 15014501]
- Myod1 (Myoblast determination protein 1) induces transcription of Myocd [ExTRI; PMID 17940050]
- Nfatc3 induces transcription of Myocd [ExTRI, GEREDB; PMID 20177053]
- Nr1i2 (Nuclear receptor subfamily 1 group I member 2) induces transcription of Myocd [ExTRI; PMID 24060351]
- Tshz3 induces transcription of Myocd [ExTRI; PMID 18776146]
- Transcription factors without a cited paper, each regulates transcription of Myocd: Cebpa, Ctcf, E2f1, Foxa1, Gata3, Stat1, Tfap2c [PAZAR, DoRothEA confidence D]; Ep300 [ENCODE-distal]